Organism: Marchantia polymorpha
Source: MapMan bin assignment (MapMan store resource 538)

Genes assigned to this bin (2):
- mapoly0011s0125
- mapoly0015s0120

MapMan bin: Protein homeostasis > protein quality control > cytosolic  Hsp70 chaperone system > chaperone (Hsp70)
Identifier: 19.1.5.1
Parent bin: Protein homeostasis > protein quality control > cytosolic  Hsp70 chaperone system
